Pathway: Inositol phosphate metabolism - Desulfuromonas sp. DDH964
KEGG pathway deu00562
Organism: Desulfuromonas sp. DDH964 (Prokaryotes > Bacteria > Thermodesulfobacteriota > Desulfuromonas)
Derived from the reference map by orthology, which does not show that the pathway is active here.
Class: Metabolism > Carbohydrate metabolism

## Reactions
* 1D-myo-Inositol 3-phosphate => myo-Inositol. 1D-myo-Inositol 3-phosphate + H2O <=> myo-Inositol + Orthophosphate (R01187, EC 3.1.3.25). Catalysed by myo-inositol-1(or 4)-monophosphatase: DBW_1353.
* Inositol 1-phosphate => myo-Inositol. Inositol 1-phosphate + H2O <=> myo-Inositol + Orthophosphate (R01185, EC 3.1.3.25). Catalysed by myo-inositol-1(or 4)-monophosphatase: DBW_1353.
* Glycerone phosphate => D-Glyceraldehyde 3-phosphate. D-Glyceraldehyde 3-phosphate <=> Glycerone phosphate (R01015, EC 5.3.1.1). Catalysed by triosephosphate isomerase (TIM): DBW_1738.
* myo-Inositol 4-phosphate => myo-Inositol. myo-Inositol 4-phosphate + H2O <=> myo-Inositol + Orthophosphate (R01186, EC 3.1.3.25). Catalysed by myo-inositol-1(or 4)-monophosphatase: DBW_1353.
